A KEGG organism pathway
Organism: Yersinia pseudotuberculosis IP 31758 (serotype O:1b) (Prokaryotes > Bacteria > Enterobacteria > Yersinia)
Projected from a reference pathway through KEGG orthologs, so not all of it need apply to this organism.

Reaction sequence 1
1) D-Glucuronate <=> D-Fructuronate (R01482, EC 5.3.1.12). Catalysed by glucuronate isomerase: uxaC (YpsIP31758_0491).
2) D-Fructuronate <=> D-Mannonate. D-Mannonate + NAD+ <=> D-Fructuronate + NADH + H+ (R02454, EC 1.1.1.57). Catalysed by fructuronate reductase: YpsIP31758_2702.
3) D-Mannonate <=> 2-Dehydro-3-deoxy-D-gluconate. D-Mannonate <=> 2-Dehydro-3-deoxy-D-gluconate + H2O (R05606, EC 4.2.1.8). Catalysed by mannonate dehydratase: uxuA (YpsIP31758_2699).
4) 2-Dehydro-3-deoxy-D-gluconate <=> 2-Dehydro-3-deoxy-6-phospho-D-gluconate. ATP + 2-Dehydro-3-deoxy-D-gluconate <=> ADP + 2-Dehydro-3-deoxy-6-phospho-D-gluconate (R01541, EC 2.7.1.45). Catalysed by 2-dehydro-3-deoxygluconokinase: kdgK (YpsIP31758_4062).
5) 2-Dehydro-3-deoxy-6-phospho-D-gluconate <=> Pyruvate + D-Glyceraldehyde 3-phosphate. 2-Dehydro-3-deoxy-6-phospho-D-gluconate <=> D-Glyceraldehyde 3-phosphate + Pyruvate (R05605, EC 4.1.2.14). Catalysed by 2-dehydro-3-deoxyphosphogluconate aldolase / (4S)-4-hydroxy-2-oxoglutarate aldolase: eda (YpsIP31758_2021).

Reaction sequence 2
1) D-Galacturonate <=> D-Tagaturonate (R01983, EC 5.3.1.12). Catalysed by glucuronate isomerase: uxaC.
2) D-Tagaturonate => D-Altronate. D-Altronate + NAD+ <=> D-Tagaturonate + NADH + H+ (R02555, EC 1.1.1.58). Catalysed by tagaturonate reductase: uxaB (YpsIP31758_0492).
3) D-Altronate => 2-Dehydro-3-deoxy-D-gluconate. D-Altronate <=> 2-Dehydro-3-deoxy-D-gluconate + H2O (R01540, EC 4.2.1.7). Catalysed by altronate hydrolase: uxaA (YpsIP31758_0493).
4) 2-Dehydro-3-deoxy-D-gluconate <=> 2-Dehydro-3-deoxy-6-phospho-D-gluconate. Reaction R01541 (kdgK), as in step 4 of reaction sequence 1.
5) 2-Dehydro-3-deoxy-6-phospho-D-gluconate <=> Pyruvate + D-Glyceraldehyde 3-phosphate. Reaction R05605 (eda), as in step 5 of reaction sequence 1.

Further reactions
  UDP-glucose <=> UDP-glucuronate. UDP-glucose + H2O + 2 NAD+ <=> UDP-glucuronate + 2 NADH + 2 H+ (R00286, EC 1.1.1.22). Catalysed by UDPglucose 6-dehydrogenase: YpsIP31758_1968.
  D-Xylulose <=> D-Xylulose 5-phosphate. ATP + D-Xylulose <=> ADP + D-Xylulose 5-phosphate (R01639, EC 2.7.1.17). Catalysed by xylulokinase: YpsIP31758_2691, xylB (YpsIP31758_4103).
  Pectin => Pectate. Pectin + n H2O <=> n Methanol + Pectate (R02362, EC 3.1.1.11). Catalysed by pectinesterase: pemA (YpsIP31758_3511).
  D-Glucose 1-phosphate => UDP-glucose. UTP + D-Glucose 1-phosphate <=> Diphosphate + UDP-glucose (R00289, EC 2.7.7.9). Catalysed by UTP--glucose-1-phosphate uridylyltransferase: YpsIP31758_2437, galU (YpsIP31758_2438).
  3-Dehydro-L-gulonate => 3-Dehydro-L-gulonate 6-phosphate. 3-Dehydro-L-gulonate + ATP <=> 3-Dehydro-L-gulonate 6-phosphate + ADP (R07127, EC 2.7.1.53). Catalysed by L-xylulokinase: lyxK (YpsIP31758_3270).
  L-Xylulose <=> L-Xylulose 5-phosphate. ATP + L-Xylulose <=> ADP + L-Xylulose 5-phosphate (R01901, EC 2.7.1.53). Catalysed by L-xylulokinase: lyxK.
  L-Xylulose <=> L-Xylulose 1-phosphate. ATP + L-Xylulose <=> ADP + L-Xylulose 1-phosphate (R01902, EC 2.7.1.5). Catalysed by rhamnulokinase: rhaB (YpsIP31758_3755).
  L-Xylulose 1-phosphate <=> Glycerone phosphate + Glycolaldehyde (R01785, EC 4.1.2.19). Catalysed by rhamnulose-1-phosphate aldolase: rhaD (YpsIP31758_3757).
  D-Xylose <=> D-Xylulose (R01432, EC 5.3.1.5). Catalysed by xylose isomerase: xylA (YpsIP31758_4102).
  D-Xylulose <=> D-Lyxose (R01898, EC 5.3.1.15). Catalysed by D-lyxose ketol-isomerase: YpsIP31758_4027.
  Pectate => 4-(4-Deoxy-alpha-D-gluc-4-enuronosyl)-D-galacturonate. Pectate <=> 4-(4-Deoxy-alpha-D-gluc-4-enuronosyl)-D-galacturonate + Pectate (R02361, EC 4.2.2.2, 4.2.2.9). Catalysed by pectate lyase: YpsIP31758_4066; pectate disaccharide-lyase: YpsIP31758_1692.
  4-(4-Deoxy-alpha-D-gluc-4-enuronosyl)-D-galacturonate => 5-Dehydro-4-deoxy-D-glucuronate. 4-(4-Deoxy-alpha-D-gluc-4-enuronosyl)-D-galacturonate <=> 2 5-Dehydro-4-deoxy-D-glucuronate (R04382, EC 4.2.2.6). Catalysed by oligogalacturonide lyase: ogl (YpsIP31758_1682).
  5-Dehydro-4-deoxy-D-glucuronate <=> (4S)-4,6-Dihydroxy-2,5-dioxohexanoate (R04383, EC 5.3.1.17). Catalysed by 4-deoxy-L-threo-5-hexosulose-uronate ketol-isomerase: kduI (YpsIP31758_1694).
  Digalacturonate => 4-Deoxy-L-threo-hex-4-enopyranuronate. Digalacturonate <=> 4-Deoxy-L-threo-hex-4-enopyranuronate + D-Galacturonate (R13198, EC 4.2.2.6). Catalysed by oligogalacturonide lyase: ogl.
  4-Deoxy-L-threo-hex-4-enopyranuronate <=> 5-Dehydro-4-deoxy-D-glucuronate (R13196, EC 4.2.99.25). Catalysed by unsaturated pyranuronate lyase: YpsIP31758_1696.
  2-Dehydro-3-deoxy-D-gluconate <=> (4S)-4,6-Dihydroxy-2,5-dioxohexanoate. 2-Dehydro-3-deoxy-D-gluconate + NAD+ <=> (4S)-4,6-Dihydroxy-2,5-dioxohexanoate + NADH + H+ (R01542, EC 1.1.1.127). Catalysed by 2-dehydro-3-deoxy-D-gluconate 5-dehydrogenase: kduD2 (YpsIP31758_0935), kduD1 (YpsIP31758_1693).
  D-Ribulose 5-phosphate <=> D-Xylulose 5-phosphate (R01529, EC 5.1.3.1). Catalysed by ribulose-phosphate 3-epimerase: rpe (YpsIP31758_3962).
  D-Ribulose <=> D-Ribulose 5-phosphate. ATP + D-Ribulose <=> ADP + D-Ribulose 5-phosphate (R01526, EC 2.7.1.16, 2.7.1.47). Catalysed by L-ribulokinase: araB (YpsIP31758_1886); D-ribulokinase: YpsIP31758_0368.
  L-Arabinose <=> L-Ribulose (R01761, EC 5.3.1.4). Catalysed by L-arabinose isomerase: araA (YpsIP31758_1887).
  L-Ribulose <=> L-Ribulose 5-phosphate. ATP + L-Ribulose <=> ADP + L-Ribulose 5-phosphate (R02439, EC 2.7.1.16). Catalysed by L-ribulokinase: araB.
  L-Ribulose 5-phosphate <=> L-Xylulose 5-phosphate (R03244, EC 5.1.3.22). Catalysed by L-ribulose-5-phosphate 3-epimerase: YpsIP31758_3269.
  L-Ribulose 5-phosphate <=> D-Xylulose 5-phosphate (R05850, EC 5.1.3.4). Catalysed by L-ribulose-5-phosphate 4-epimerase: araD1 (YpsIP31758_1910), araD2 (YpsIP31758_3262).
  D-Arabitol <=> D-Xylulose. D-Arabitol + NAD+ <=> D-Xylulose + NADH + H+ (R05604, EC 1.1.1.11). Catalysed by D-arabinitol 4-dehydrogenase: YpsIP31758_1812.

Compounds on the reference map, across all species
Pyruvate; 2-Oxoglutarate; UDP-glucose; D-Glucose 1-phosphate; Glycerone phosphate; Glycerol; UDP-glucuronate; D-Xylose; D-Glucuronate; D-Ribulose 5-phosphate; 2-Dehydro-3-deoxy-D-gluconate; D-Arabinose; D-Xylulose 5-phosphate; L-Arabinose; Glycolaldehyde; D-Ribulose; D-Xylulose; L-Xylulose; D-Galacturonate; Xylitol; 2,5-Dioxopentanoate; Pectate; Ribitol; D-Lyxose; D-Xylonate; L-Ribulose; D-Mannonate; L-Arabitol; D-Tagaturonate; 3-Dehydro-L-gulonate; Pectin; CDP-ribitol; L-Gulonate; D-Altronate; D-Fructuronate; D-Ribitol 5-phosphate; L-Ribulose 5-phosphate; L-Lyxose; D-Arabitol; D-Xylonolactone; Digalacturonate; L-Glyceraldehyde; D-Xylono-1,4-lactone; beta-D-Glucuronoside; L-Xylulose 5-phosphate; 2-Dehydro-3-deoxy-D-xylonate; 5-Dehydro-4-deoxy-D-glucuronate; (4S)-4,6-Dihydroxy-2,5-dioxohexanoate; (4R,5S)-4,5,6-Trihydroxy-2,3-dioxohexanoate; D-Glucuronate 1-phosphate; L-Xylonate; L-Lyxonate; 4-(4-Deoxy-alpha-D-gluc-4-enuronosyl)-D-galacturonate; L-Xylulose 1-phosphate; 3-Dehydro-L-gulonate 6-phosphate; L-Galactonate; 2-Dehydro-3-deoxy-L-galactonate; D-Ribulose 1-phosphate; 4-Deoxy-L-threo-hex-4-enopyranuronate

This pathway is Pentose and glucuronate interconversions - Yersinia pseudotuberculosis IP 31758 (serotype O:1b).
KEGG pathway ypi00040
Class: Metabolism > Carbohydrate metabolism

Modules complete in this genome
  Glucuronate degradation, glucuronate => pyruvate + glyceraldehyde-3P (M00061)
  Galacturonate degradation, bacteria, galacturonate => pyruvate + glyceraldehyde-3P (M00631)

Related pathways
  Glycolysis / Gluconeogenesis; Citrate cycle (TCA cycle); Pentose phosphate pathway; Galactose metabolism; Ascorbate and aldarate metabolism; Starch and sucrose metabolism; Amino sugar and nucleotide sugar metabolism; Glycerolipid metabolism; Inositol phosphate metabolism; Riboflavin metabolism
